L-isoleucine biosynthesis in Aliterella atlantica CENA595

Class: Amino-acid biosynthesis. Proteins placed by automatic annotation (unreviewed entries).

Sub-pathway: 2-oxobutanoate from L-threonine
Step 1 of 1: threonine ammonia-lyase (EC 4.3.1.19). Genes: ilvA (UH38_06325, A0A0D8ZUJ1)
  L-threonine = 2-oxobutanoate + NH4(+) [RHEA:22108]

Sub-pathway: 2-oxobutanoate from pyruvate
Step 1 of 3: (R)-citramalate synthase (EC 2.3.3.21). Genes: UH38_04625 (A0A0D8ZVS2)
  pyruvate + acetyl-CoA + H2O = (3R)-citramalate + CoA + H(+) [RHEA:19045]

Sub-pathway: L-isoleucine from 2-oxobutanoate
Step 1 of 4: acetolactate synthase (EC 2.2.1.6). Genes: UH38_09340 (A0A0D8ZUE3), UH38_00855 (A0A0D8ZY37)
  2 pyruvate + H(+) = (2S)-2-acetolactate + CO2 [RHEA:25249]
Step 2 of 4: ketol-acid reductoisomerase (NADP(+)) (EC 1.1.1.86); ketol-acid reductoisomerase [NAD(P)(+)] (EC 1.1.1.383). Genes: ilvC (UH38_12810, A0A0D8ZST7)
  (2R)-2,3-dihydroxy-3-methylbutanoate + NADP(+) = (2S)-2-acetolactate + NADPH + H(+) [RHEA:22068]
  (2R,3R)-2,3-dihydroxy-3-methylpentanoate + NADP(+) = (S)-2-ethyl-2-hydroxy-3-oxobutanoate + NADPH + H(+) [RHEA:13493]
Step 3 of 4: dihydroxy-acid dehydratase (EC 4.2.1.9). Genes: ilvD (UH38_10230, A0A0D8ZSQ4)
  (2R)-2,3-dihydroxy-3-methylbutanoate = 3-methyl-2-oxobutanoate + H2O [RHEA:24809]
  (2R,3R)-2,3-dihydroxy-3-methylpentanoate = (S)-3-methyl-2-oxopentanoate + H2O [RHEA:27694]
Step 3 of 4: dihydroxy-acid dehydratase (EC 4.2.1.9). Genes: ilvD (UH38_22955, A0A0D8ZMD2)
  (2R,3R)-2,3-dihydroxy-3-methylpentanoate = (S)-3-methyl-2-oxopentanoate + H2O [RHEA:27694]
  (2R)-2,3-dihydroxy-3-methylbutanoate = 3-methyl-2-oxobutanoate + H2O [RHEA:24809]
